# Chromatin organisation > histone chaperone activities > CAF1 histone chaperone complex > component CAF1a/FAS1

Organism: Selaginella moellendorffii
Source: MapMan bin assignment (PLAZA 5.0)

Genes assigned to this bin (1):
- SMO356G0323

Identifier: 12.2.1.1
Parent bin: Chromatin organisation > histone chaperone activities > CAF1 histone chaperone complex
